Phenylalanine, tyrosine and tryptophan biosynthesis - Pseudomonas fortuita
KEGG pathway pfou00400
Organism: Pseudomonas fortuita (Prokaryotes > Bacteria > other Gammaproteobacteria > Pseudomonas)
Genes are placed on KEGG's reference pathway by orthology. The organism may not use every step.
Class: Metabolism > Amino acid metabolism

Shikimate pathway, phosphoenolpyruvate + erythrose-4P => chorismate (module M00022, complete in this genome):
1) Phosphoenolpyruvate + D-Erythrose 4-phosphate => 2-Dehydro-3-deoxy-D-arabino-heptonate 7-phosphate. Phosphoenolpyruvate + D-Erythrose 4-phosphate + H2O <=> 2-Dehydro-3-deoxy-D-arabino-heptonate 7-phosphate + Orthophosphate (R01826, EC 2.5.1.54). Catalysed by 3-deoxy-7-phosphoheptulonate synthase: OZ911_06905, OZ911_09790, OZ911_15275.
2) 2-Dehydro-3-deoxy-D-arabino-heptonate 7-phosphate => 3-Dehydroquinate. 2-Dehydro-3-deoxy-D-arabino-heptonate 7-phosphate <=> 3-Dehydroquinate + Orthophosphate (R03083, EC 4.2.3.4). Catalysed by 3-dehydroquinate synthase: aroB (OZ911_27040).
3) 3-Dehydroquinate <=> 3-Dehydroshikimate. 3-Dehydroquinate <=> 3-Dehydroshikimate + H2O (R03084, EC 4.2.1.10). Catalysed by 3-dehydroquinate dehydratase II: aroQ (OZ911_03020), aroQ (OZ911_10185), aroQ (OZ911_10770), aroQ (OZ911_14400).
4) 3-Dehydroshikimate <=> Shikimate. Shikimate + NADP+ <=> 3-Dehydroshikimate + NADPH + H+ (R02413, EC 1.1.1.25). Catalysed by shikimate dehydrogenase: aroE (OZ911_00350), aroE (OZ911_10765), OZ911_17385.
5) Shikimate => Shikimate 3-phosphate. ATP + Shikimate <=> ADP + Shikimate 3-phosphate (R02412, EC 2.7.1.71). Catalysed by shikimate kinase: aroK (OZ911_27045).
6) Shikimate 3-phosphate <=> 5-O-(1-Carboxyvinyl)-3-phosphoshikimate. Phosphoenolpyruvate + Shikimate 3-phosphate <=> Orthophosphate + 5-O-(1-Carboxyvinyl)-3-phosphoshikimate (R03460, EC 2.5.1.19). Catalysed by cyclohexadieny/prephenate dehydrogenase / 3-phosphoshikimate 1-carboxyvinyltransferase: OZ911_06435.
7) 5-O-(1-Carboxyvinyl)-3-phosphoshikimate => Chorismate. 5-O-(1-Carboxyvinyl)-3-phosphoshikimate <=> Chorismate + Orthophosphate (R01714, EC 4.2.3.5). Catalysed by chorismate synthase: aroC (OZ911_06740).

Tryptophan biosynthesis, chorismate => tryptophan (module M00023, complete in this genome):
1) Chorismate => Anthranilate. Chorismate + Ammonia <=> Anthranilate + Pyruvate + H2O (R00985, EC 4.1.3.27). Catalysed by anthranilate synthase component I: trpE (OZ911_02275); anthranilate synthase component II: OZ911_02285. Alternatively: Chorismate + L-Glutamine <=> Anthranilate + Pyruvate + L-Glutamate (R00986, EC 4.1.3.27). Catalysed by anthranilate synthase component I: trpE; anthranilate synthase component II: OZ911_02285.
2) Anthranilate <=> N-(5-Phospho-D-ribosyl)anthranilate. N-(5-Phospho-D-ribosyl)anthranilate + Diphosphate <=> Anthranilate + 5-Phospho-alpha-D-ribose 1-diphosphate (R01073, EC 2.4.2.18). Catalysed by anthranilate phosphoribosyltransferase: trpD (OZ911_02290).
3) N-(5-Phospho-D-ribosyl)anthranilate <=> 1-(2-Carboxyphenylamino)-1-deoxy-D-ribulose 5-phosphate (R03509, EC 5.3.1.24). Catalysed by phosphoribosylanthranilate isomerase: OZ911_07455.
4) 1-(2-Carboxyphenylamino)-1-deoxy-D-ribulose 5-phosphate <=> Indoleglycerol phosphate. 1-(2-Carboxyphenylamino)-1-deoxy-D-ribulose 5-phosphate <=> Indoleglycerol phosphate + CO2 + H2O (R03508, EC 4.1.1.48). Catalysed by indole-3-glycerol phosphate synthase: trpC (OZ911_02295).
5) Indoleglycerol phosphate <=> L-Tryptophan. L-Serine + Indoleglycerol phosphate <=> L-Tryptophan + D-Glyceraldehyde 3-phosphate + H2O (R02722, EC 4.2.1.20). Catalysed by tryptophan synthase alpha chain: trpA (OZ911_00385); tryptophan synthase beta chain: trpB (OZ911_00390).

Phenylalanine biosynthesis, chorismate => phenylpyruvate => phenylalanine (module M00024, complete in this genome):
1) Chorismate <=> Prephenate (R01715, EC 5.4.99.5). Catalysed by chorismate mutase / prephenate dehydratase: pheA (OZ911_06430).
2) Prephenate => Phenylpyruvate. Prephenate <=> Phenylpyruvate + H2O + CO2 (R01373, EC 4.2.1.51). Catalysed by chorismate mutase / prephenate dehydratase: pheA.
3) Phenylpyruvate <=> L-Phenylalanine. L-Phenylalanine + 2-Oxoglutarate <=> Phenylpyruvate + L-Glutamate (R00694, EC 2.6.1.1, 2.6.1.57, 2.6.1.9). Catalysed by aspartate aminotransferase: OZ911_17190; histidinol-phosphate aminotransferase: hisC (OZ911_04770), OZ911_20120; aromatic-amino-acid transaminase: OZ911_07325, OZ911_16125.

Tyrosine biosynthesis, chorismate => arogenate => tyrosine (module M00040, complete in this genome):
1) Chorismate <=> Prephenate. Reaction R01715 (pheA), as in step 1 of module M00024.
2) Prephenate => L-Arogenate. Oxaloacetate + L-Arogenate <=> L-Aspartate + Prephenate (R01731, EC 2.6.1.57). Catalysed by aromatic-amino-acid transaminase: OZ911_07325, OZ911_16125.
3) L-Arogenate => L-Tyrosine. L-Arogenate + NAD+ <=> L-Tyrosine + CO2 + NADH + H+ (R00732, EC 1.3.1.43). Catalysed by cyclohexadieny/prephenate dehydrogenase / 3-phosphoshikimate 1-carboxyvinyltransferase: OZ911_06435.

Tyrosine biosynthesis, chorismate => HPP => tyrosine (module M00025, partly present):
1) Chorismate <=> Prephenate. Reaction R01715 (pheA), as in step 1 of module M00024.
2) Prephenate <=> 3-(4-Hydroxyphenyl)pyruvate. Prephenate + NAD+ <=> 3-(4-Hydroxyphenyl)pyruvate + CO2 + NADH + H+ (R01728, EC 1.3.1.12). Catalysed by cyclohexadieny/prephenate dehydrogenase / 3-phosphoshikimate 1-carboxyvinyltransferase: OZ911_06435.
3) 3-(4-Hydroxyphenyl)pyruvate <=> L-Tyrosine. L-Tyrosine + 2-Oxoglutarate <=> 3-(4-Hydroxyphenyl)pyruvate + L-Glutamate (R00734, EC 2.6.1.1, 2.6.1.57, 2.6.1.9). Catalysed by aspartate aminotransferase: OZ911_17190; histidinol-phosphate aminotransferase: hisC, OZ911_20120; aromatic-amino-acid transaminase: OZ911_07325, OZ911_16125.

Further reactions:
L-Arogenate => L-Phenylalanine. L-Arogenate <=> L-Phenylalanine + H2O + CO2 (R00691, EC 4.2.1.51). Catalysed by chorismate mutase / prephenate dehydratase: pheA.
3-Dehydroshikimate => 3,4-Dihydroxybenzoate. 3-Dehydroshikimate <=> 3,4-Dihydroxybenzoate + H2O (R01627, EC 4.2.1.118). Catalysed by 3-dehydroshikimate dehydratase: OZ911_21580; 3-dehydroshikimate dehydratase: OZ911_10440.
Shikimate <=> 3-Dehydroshikimate. Shikimate + PQQ <=> 3-Dehydroshikimate + PQQH2 (R02415, EC 1.1.5.8). Catalysed by quinate dehydrogenase (quinone): OZ911_16005.
Shikimate <=> 3-Dehydroshikimate. Shikimate + NAD+ <=> 3-Dehydroshikimate + NADH + H+ (R06847, EC 1.1.1.24). Catalysed by quinate/shikimate dehydrogenase (NAD+): OZ911_10180.
Indoleglycerol phosphate <=> Indole. Indoleglycerol phosphate <=> Indole + D-Glyceraldehyde 3-phosphate (R02340, EC 4.2.1.20). Catalysed by tryptophan synthase alpha chain: trpA; tryptophan synthase beta chain: trpB.
Indole => L-Tryptophan. L-Serine + Indole <=> L-Tryptophan + H2O (R00674, EC 4.2.1.20). Catalysed by tryptophan synthase alpha chain: trpA; tryptophan synthase beta chain: trpB.
L-Phenylalanine => L-Tyrosine. Tetrahydrobiopterin + L-Phenylalanine + Oxygen <=> Dihydrobiopterin + L-Tyrosine + H2O (R01795, EC 1.14.16.1). Catalysed by phenylalanine-4-hydroxylase: phhA (OZ911_21215).
Quinate <=> 3-Dehydroquinate. Quinate + NAD+ <=> 3-Dehydroquinate + NADH + H+ (R01872, EC 1.1.1.24). Catalysed by quinate/shikimate dehydrogenase (NAD+): OZ911_10180.
Quinate <=> 3-Dehydroquinate. Quinate + PQQ <=> PQQH2 + 3-Dehydroquinate (R01873, EC 1.1.5.8). Catalysed by quinate dehydrogenase (quinone): OZ911_16005.

Modules complete in this genome:
Shikimate pathway, phosphoenolpyruvate + erythrose-4P => chorismate (M00022)
Tryptophan biosynthesis, chorismate => tryptophan (M00023)
Phenylalanine biosynthesis, chorismate => phenylpyruvate => phenylalanine (M00024)
Tyrosine biosynthesis, chorismate => arogenate => tyrosine (M00040)
